Pathway: Toll-like receptor signaling pathway - Leuresthes tenuis (California grunion)
KEGG pathway ltu04620
Organism: Leuresthes tenuis (California grunion) (Eukaryotes > Animals > Fishes > other Teleostei)
The steps and any description are KEGG's general ones. This genome's genes are matched to them by orthology.
Only part of this genome's gene assignments is listed here.
Class: Organismal Systems > Immune system

[Interactions and regulation (reference wiring, genes placed by orthology)]
pik3cd group (pik3cd, pik3r2, pik3r1, pik3r3b, 140268427 [PIK3CA_B_D], 140268638 [PIK3R1_2_3], 140309330 [PIK3R1_2_3], 140311744 [PIK3R1_2_3]) indirectly activates akt1 group (akt1, akt3b, akt3a, akt2, 140279804 [AKT]).
akt1 group indirectly activates nfkb1/rela.
nfkb1/rela induces expression of tnfa, 140309488 [IL1B], il12a group (il12a, il12bb, il12b2, il12ba, 140269046 [IL12A]), cxcl19/140304606 [IL8], 140306549 [CCL3] and 140306685 [CCL4].
myd88 activates fadd and irak4.
fadd activates casp10/140269341 [CASP8].
tab1 binds tab2 and map3k7/140270245 [MAP3K7].
map3k7/140270245 [MAP3K7] activates ikbkb and map2k4b/map2k7/140272840 [MAP2K4] by phosphorylation.
ikbkb phosphorylates nfkbiab/140267226 [NFKBIA].
nfkbiab/140267226 [NFKBIA] inhibits nfkb1/rela.
map2k4b/map2k7/140272840 [MAP2K4] phosphorylates mapk10 group (mapk10, mapk8b, mapk8a, mapk9).
mapk10 group phosphorylates june/jun.
june/jun induces expression of tnfa, 140309488 [IL1B], il12a group, cxcl19/140304606 [IL8], 140306549 [CCL3] and 140306685 [CCL4].
The complex of ikbkb + ikbkg activates nfkb1.
map2k1/map2k2b/map2k2a phosphorylates mapk3/mapk1.
mapk3/mapk1 activates june/jun.
irf5 induces expression of tnfa, 140309488 [IL1B], il12a group, cxcl19/140304606 [IL8] and 140306549 [CCL3].
irf5 is linked to 140306685 [CCL4] (relation type not given).
mapk14a group (mapk14a, mapk13, mapk11, mapk14b, mapk12a, 140271836 [P38], 140285342 [P38]) activates june/jun.
tlr3 activates ticam1.
ticam1 activates traf3 and ripk1l.
ripk1l activates map3k7/140270245 [MAP3K7].
traf3 activates tbk1.
tbk1 activates irf3 by phosphorylation.
irf3 induces expression of cd40/140316958 [TNFRSF5], 140313639 [CD86] and 140313100 [CXCL9].
tlr9/tlr7/140319363 [TLR8] binds myd88.
140320064 [IFNAR2] activates jak1 and tyk2.
tyk2 activates the complex of stat2 + stat1a/stat1b.
jak1 activates the complex of stat2 + stat1a/stat1b.
stat1a/stat1b induces expression of 140313100 [CXCL9].

[Genes]
140268427: phosphatidylinositol 4,5-bisphosphate 3-kinase catalytic subunit alpha isoform [K00922; EC 2.7.1.153]
pik3cd (140271451): phosphatidylinositol 4,5-bisphosphate 3-kinase catalytic subunit delta isoform [K00922; EC 2.7.1.153]
140274821: cathepsin K [K01371; EC 3.4.22.38]
ctsk (140316034): cathepsin K [K01371; EC 3.4.22.38]
fadd (140302261): FAS-associated death domain protein [K02373]
nfkb1 (140317647): nuclear factor NF-kappa-B p105 subunit [K02580]
140268638: phosphoinositide-3-kinase regulatory subunit alpha/beta/delta [K02649]
pik3r2 (140269433): phosphoinositide-3-kinase regulatory subunit alpha/beta/delta [K02649]
pik3r1 (140277336): phosphoinositide-3-kinase regulatory subunit alpha/beta/delta [K02649]
140309330: phosphoinositide-3-kinase regulatory subunit alpha/beta/delta [K02649]
pik3r3b (140311459): phosphoinositide-3-kinase regulatory subunit alpha/beta/delta [K02649]
140311744: phosphoinositide-3-kinase regulatory subunit alpha/beta/delta [K02649]
ripk1l (140268856): receptor-interacting serine/threonine-protein kinase 1 [K02861; EC 2.7.11.1]
tnfa (140275396): tumor necrosis factor superfamily, member 2 [K03156]
cd40 (140271567): tumor necrosis factor receptor superfamily member 5 [K03160]
140316958: tumor necrosis factor receptor superfamily member 5 [K03160]
traf3 (140270192): TNF receptor-associated factor 3 [K03174]
map2k1 (140307154): mitogen-activated protein kinase kinase 1 [K04368; EC 2.7.12.2]
map2k2b (140268202): mitogen-activated protein kinase kinase 2 [K04369; EC 2.7.12.2]
map2k2a (140312073): mitogen-activated protein kinase kinase 2 [K04369; EC 2.7.12.2]
mapk3 (140273858): mitogen-activated protein kinase 1/3 [K04371; EC 2.7.11.24]
mapk1 (140309467): mitogen-activated protein kinase 1/3 [K04371; EC 2.7.11.24]
140269341: caspase 8 [K04398; EC 3.4.22.61]
casp10 (140319210): caspase 8 [K04398; EC 3.4.22.61]
tab1 (140305681): TAK1-binding protein 1 [K04403]
tab2 (140267520): TAK1-binding protein 2 [K04404]
map3k7 (140267468): mitogen-activated protein kinase kinase kinase 7 [K04427; EC 2.7.11.25]
140270245: mitogen-activated protein kinase kinase kinase 7 [K04427; EC 2.7.11.25]
140272840: mitogen-activated protein kinase kinase 4 [K04430; EC 2.7.12.2]
map2k4b (140278844): mitogen-activated protein kinase kinase 4 [K04430; EC 2.7.12.2]
map2k7 (140304734): mitogen-activated protein kinase kinase 7 [K04431; EC 2.7.12.2]
mapk10 (140276875): mitogen-activated protein kinase 8/9/10 (c-Jun N-terminal kinase) [K04440; EC 2.7.11.24]
mapk8b (140277983): mitogen-activated protein kinase 8/9/10 (c-Jun N-terminal kinase) [K04440; EC 2.7.11.24]
mapk8a (140313089): mitogen-activated protein kinase 8/9/10 (c-Jun N-terminal kinase) [K04440; EC 2.7.11.24]
mapk9 (140318150): mitogen-activated protein kinase 8/9/10 (c-Jun N-terminal kinase) [K04440; EC 2.7.11.24]
mapk14a (140271233): p38 MAP kinase [K04441; EC 2.7.11.24]
mapk13 (140271364): p38 MAP kinase [K04441; EC 2.7.11.24]
140271836: p38 MAP kinase [K04441; EC 2.7.11.24]
140285342: p38 MAP kinase [K04441; EC 2.7.11.24]
mapk11 (140285345): p38 MAP kinase [K04441; EC 2.7.11.24]
mapk14b (140303655): p38 MAP kinase [K04441; EC 2.7.11.24]
mapk12a (140306843): p38 MAP kinase [K04441; EC 2.7.11.24]
june (140277400): transcription factor AP-1 [K04448]
jun (140312159): transcription factor AP-1 [K04448]
akt1 (140269747): RAC serine/threonine-protein kinase [K04456; EC 2.7.11.1]
140279804: RAC serine/threonine-protein kinase [K04456; EC 2.7.11.1]
akt3b (140304838): RAC serine/threonine-protein kinase [K04456; EC 2.7.11.1]
akt3a (140312873): RAC serine/threonine-protein kinase [K04456; EC 2.7.11.1]
akt2 (140314585): RAC serine/threonine-protein kinase [K04456; EC 2.7.11.1]
140309488: interleukin 1 beta [K04519]
myd88 (140284896): myeloid differentiation primary response protein MyD88 [K04729]
irak4 (140307355): interleukin-1 receptor-associated kinase 4 [K04733; EC 2.7.11.1]
140267226: NF-kappa-B inhibitor alpha [K04734]
nfkbiab (140270259): NF-kappa-B inhibitor alpha [K04734]
rela (140282255): transcription factor p65 [K04735]
140320064: interferon receptor 2 [K05131]
tlr1 (140318103): toll-like receptor 1 [K05398]
bpifcl (140271977): lipopolysaccharide-binding protein [K05399]
tlr3 (140305823): toll-like receptor 3 [K05401]
tollip (140302269): toll-interacting protein [K05402]
tirap (140314564): toll-interleukin 1 receptor (TIR) domain-containing adaptor protein [K05403]
tlr9 (140271221): toll-like receptor 7 [K05404]
tlr7 (140319362): toll-like receptor 7 [K05404]
140269046: interleukin 12A [K05406]
il12a (140314773): interleukin 12A [K05406]
140306549: C-C motif chemokine 3 [K05408]
tbk1 (140282694): TANK-binding kinase 1 [K05410; EC 2.7.11.10]
irf3 (140278916): interferon regulatory factor 3 [K05411]
140313639: CD86 antigen [K05413]
140313100: C-X-C motif chemokine 9 [K05416]
il12bb (140279615): interleukin 12B [K05425]
il12b2 (140309630): interleukin 12B [K05425]
il12ba (140318303): interleukin 12B [K05425]
ticam1 (140268909): toll-like receptor adapter molecule 1 [K05842]
ikbkb (140309644): inhibitor of nuclear factor kappa-B kinase subunit beta [K07209; EC 2.7.11.10]
ikbkg (140271505): inhibitor of nuclear factor kappa-B kinase subunit gamma [K07210]
irf5 (140282838): interferon regulatory factor 5 [K09446]
cxcl19 (140282156): interleukin 8 [K10030]
140304606: interleukin 8 [K10030]
140283157: toll-like receptor 6 [K10169]
140319363: toll-like receptor 8 [K10170]
jak1 (140311656): Janus kinase 1 [K11217; EC 2.7.10.2]
tyk2 (140274076): non-receptor tyrosine-protein kinase TYK2 [K11219; EC 2.7.10.2]
stat1a (140280467): signal transducer and activator of transcription 1 [K11220]
stat1b (140318999): signal transducer and activator of transcription 1 [K11220]
stat2 (140303514): signal transducer and activator of transcription 2 [K11221]
140306685: C-C motif chemokine 4 [K12964]
